EMBL GEMs Acidibacillus ferrooxidans SLC66: Fatty Acid Metabolism
Organism: Acidibacillus ferrooxidans SLC66
3 reactions.
The model file names no subsystems; reactions are grouped by the subsystem or pathway that their identifiers have in BiGG, VMH, KEGG or MetaCyc, so a group may be only a fragment of its pathway.

1. PLIPA1E160, EC 3.1.1.32
   H2O + Phosphatidylethanolamine (dihexadecanoyl, n-C16:0) -> 2-Acyl-sn-glycero-3-phosphoethanolamine (n-C16:0) + H+ + Hexadecanoate (n-C16:0)  (cytosol)

2. PLIPA1E180, EC 3.1.1.32
   H2O + Phosphatidylethanolamine (dioctadecanoyl, n-C18:0) -> 2-Acyl-sn-glycero-3-phosphoethanolamine (n-C18:0) + H+ + Octadecanoate (n-C18:0)  (cytosol)

3. FAS200
   3 H+ + Malonyl-CoA + 2 NADPH + Octadecanoate (n-C18:0) -> CO2 + CoA + H2O + 2 NADP+ + Arachidic acid  (cytosol)